L-histidine biosynthesis in Micromonospora inyonensis

Class: Amino-acid biosynthesis. Proteins placed by automatic annotation (unreviewed entries).

Sub-pathway: L-histidine from 5-phospho-alpha-D-ribose 1-diphosphate
Step 1 of 9: ATP phosphoribosyltransferase (EC 2.4.2.17). Genes: hisG (GA0074694_5438, A0A1C6SJK0)
  1-(5-phospho-beta-D-ribosyl)-ATP + diphosphate = 5-phospho-alpha-D-ribose 1-diphosphate + ATP [RHEA:18473]
Step 2 of 9: phosphoribosyl-ATP diphosphatase (EC 3.6.1.31). Genes: hisE (GA0074694_5439, A0A1C6SJI4)
  1-(5-phospho-beta-D-ribosyl)-ATP + H2O = 1-(5-phospho-beta-D-ribosyl)-5'-AMP + diphosphate + H(+) [RHEA:22828]
Step 3 of 9: phosphoribosyl-AMP cyclohydrolase (EC 3.5.4.19); phosphoribosyl-ATP diphosphatase (EC 3.6.1.31). Genes: hisI (GA0074694_3740, A0A1C6S2P8)
  1-(5-phospho-beta-D-ribosyl)-5'-AMP + H2O = 1-(5-phospho-beta-D-ribosyl)-5-[(5-phospho-beta-D-ribosylamino)methylideneamino]imidazole-4-carboxamide [RHEA:20049]
  1-(5-phospho-beta-D-ribosyl)-ATP + H2O = 1-(5-phospho-beta-D-ribosyl)-5'-AMP + diphosphate + H(+) [RHEA:22828]
Step 4 of 9: 1-(5-phosphoribosyl)-5-[(5-phosphoribosylamino)methylideneamino]imidazole-4-carboxamide isomerase (EC 5.3.1.16). Genes: hisA (GA0074694_3723, A0A1C6S2Q2)
  1-(5-phospho-beta-D-ribosyl)-5-[(5-phospho-beta-D-ribosylamino)methylideneamino]imidazole-4-carboxamide = 5-[(5-phospho-1-deoxy-D-ribulos-1-ylimino)methylamino]-1-(5-phospho-beta-D-ribosyl)imidazole-4-carboxamide [RHEA:15469]
Step 5 of 9: imidazole glycerol-phosphate synthase (EC 4.3.2.10). Genes: hisF (GA0074694_3727, A0A1C6S318)
  5-[(5-phospho-1-deoxy-D-ribulos-1-ylimino)methylamino]-1-(5-phospho-beta-D-ribosyl)imidazole-4-carboxamide + L-glutamine = D-erythro-1-(imidazol-4-yl)glycerol 3-phosphate + 5-amino-1-(5-phospho-beta-D-ribosyl)imidazole-4-carboxamide + L-glutamate + H(+) [RHEA:24793]
Step 5 of 9: imidazole glycerol-phosphate synthase (EC 4.3.2.10); glutaminase (EC 3.5.1.2). Genes: hisH (GA0074694_3721, A0A1C6S2K0)
  5-[(5-phospho-1-deoxy-D-ribulos-1-ylimino)methylamino]-1-(5-phospho-beta-D-ribosyl)imidazole-4-carboxamide + L-glutamine = D-erythro-1-(imidazol-4-yl)glycerol 3-phosphate + 5-amino-1-(5-phospho-beta-D-ribosyl)imidazole-4-carboxamide + L-glutamate + H(+) [RHEA:24793]
  L-glutamine + H2O = L-glutamate + NH4(+) [RHEA:15889]
Step 6 of 9: imidazoleglycerol-phosphate dehydratase (EC 4.2.1.19). Genes: hisB (GA0074694_3719, A0A1C6S2J8)
  D-erythro-1-(imidazol-4-yl)glycerol 3-phosphate = 3-(imidazol-4-yl)-2-oxopropyl phosphate + H2O [RHEA:11040]
Step 7 of 9: histidinol-phosphate transaminase (EC 2.6.1.9). Genes: hisC (GA0074694_3718, A0A1C6S363), hisC (GA0074694_4945, A0A1C6SEU3)
  L-histidinol phosphate + 2-oxoglutarate = 3-(imidazol-4-yl)-2-oxopropyl phosphate + L-glutamate [RHEA:23744]
Step 8 of 9: histidinol-phosphatase (EC 3.1.3.15). Genes: GA0074694_0286 (A0A1C6R8F5)
  L-histidinol phosphate + H2O = L-histidinol + phosphate [RHEA:14465]
Step 9 of 9: histidinol dehydrogenase (EC 1.1.1.23). Genes: hisD (GA0074694_3717, A0A1C6S2M6)
  L-histidinol + 2 NAD(+) + H2O = L-histidine + 2 NADH + 3 H(+) [RHEA:20641]
